A KEGG organism pathway
Organism: Duffyella gerundensis (Prokaryotes > Bacteria > Enterobacteria > Duffyella)
The steps and any description are KEGG's general ones. This genome's genes are matched to them by orthology.

Reaction sequence 1
(1) Chorismate <=> 4-Hydroxybenzoate. 4-Hydroxybenzoate + Pyruvate <=> Chorismate (R01302, EC 4.1.3.40). Catalysed by chorismate lyase: ubiC (EM595_3205).
(2) 4-Hydroxybenzoate + all-trans-Polyprenyl diphosphate => 4-Hydroxy-3-polyprenylbenzoate. all-trans-Polyprenyl diphosphate + 4-Hydroxybenzoate <=> 4-Hydroxy-3-polyprenylbenzoate + Diphosphate (R05000, EC 2.5.1.39). Catalysed by 4-hydroxybenzoate polyprenyltransferase: ubiA (EM595_3204).
(3) 4-Hydroxy-3-polyprenylbenzoate => 2-Polyprenylphenol. 2-Polyprenylphenol + CO2 <=> 4-Hydroxy-3-polyprenylbenzoate (R04985, EC 4.1.1.98). Catalysed by 4-hydroxy-3-polyprenylbenzoate decarboxylase: yigC (EM595_3286); flavin prenyltransferase: ubiX (EM595_2525).
(4) 2-Polyprenylphenol => 2-Polyprenyl-6-hydroxyphenol. 2-Polyprenylphenol + NADPH + H+ + Oxygen <=> 2-Polyprenyl-6-hydroxyphenol + NADP+ + H2O (R08768, EC 1.14.13.240). Catalysed by 2-polyprenylphenol 6-hydroxylase: visC (EM595_2896).
(5) 2-Polyprenyl-6-hydroxyphenol => 2-Polyprenyl-6-methoxyphenol. 2-Polyprenyl-6-hydroxyphenol + S-Adenosyl-L-methionine <=> 2-Polyprenyl-6-methoxyphenol + S-Adenosyl-L-homocysteine (R08769, EC 2.1.1.222). Catalysed by 2-polyprenyl-6-hydroxyphenyl methylase / 3-demethylubiquinone-9 3-methyltransferase: ubiG (EM595_2487).
(6) 2-Polyprenyl-6-methoxyphenol => 2-Methoxy-6-all-trans-polyprenyl-1,4-benzoquinol. 2-Polyprenyl-6-methoxyphenol + Oxygen <=> 2-Methoxy-6-all-trans-polyprenyl-1,4-benzoquinol + H2O (R12658, EC 1.14.13.-). Catalysed by 2-octaprenyl-6-methoxyphenol hydroxylase: ubiH (EM595_2897).
(7) 2-Methoxy-6-all-trans-polyprenyl-1,4-benzoquinol => 5-Methoxy-2-methyl-3-(all-trans-polyprenyl)benzene-1,4-diol. S-Adenosyl-L-methionine + 2-Methoxy-6-all-trans-polyprenyl-1,4-benzoquinol <=> S-Adenosyl-L-homocysteine + 5-Methoxy-2-methyl-3-(all-trans-polyprenyl)benzene-1,4-diol (R09737, EC 2.1.1.201). Catalysed by demethylmenaquinone methyltransferase / 2-methoxy-6-polyprenyl-1,4-benzoquinol methylase: ubiE (EM595_3294).
(8) 5-Methoxy-2-methyl-3-(all-trans-polyprenyl)benzene-1,4-diol => 3-Demethylubiquinol. 5-Methoxy-2-methyl-3-(all-trans-polyprenyl)benzene-1,4-diol + Reduced acceptor + Oxygen <=> 3-Demethylubiquinol + Acceptor + H2O (R12067, EC 1.14.99.60). Catalysed by 3-demethoxyubiquinol 3-hydroxylase: ubiF (EM595_1082).
(9) 3-Demethylubiquinol => Ubiquinol. S-Adenosyl-L-methionine + 3-Demethylubiquinol <=> S-Adenosyl-L-homocysteine + Ubiquinol (R12657, EC 2.1.1.64). Catalysed by 2-polyprenyl-6-hydroxyphenyl methylase / 3-demethylubiquinone-9 3-methyltransferase: ubiG.

Reaction sequence 2
(1) Chorismate <=> 4-Hydroxybenzoate. Reaction R01302 (ubiC), as in step 1 of reaction sequence 1.
(2) 4-Hydroxybenzoate + all-trans-Polyprenyl diphosphate => 4-Hydroxy-3-polyprenylbenzoate. Reaction R05000 (ubiA), as in step 2 of reaction sequence 1.
(3) 4-Hydroxy-3-polyprenylbenzoate => 2-Polyprenylphenol. Reaction R04985 (yigC, ubiX), as in step 3 of reaction sequence 1.
(4) 2-Polyprenylphenol => 2-Polyprenyl-6-hydroxyphenol. 2-Polyprenylphenol + Prephenate + Acceptor <=> 2-Polyprenyl-6-hydroxyphenol + Phenylpyruvate + CO2 + Reduced acceptor (R13439, EC 1.97.1.15). Catalysed by 2-(all-trans-polyprenyl)phenol 6-hydroxylase (prephenate) UbiU: yhbU (EM595_p0120); 2-(all-trans-polyprenyl)phenol 6-hydroxylase (prephenate) UbiV: yhbV (EM595_p0119).
(5) 2-Polyprenyl-6-hydroxyphenol => 2-Polyprenyl-6-methoxyphenol. Reaction R08769 (ubiG), as in step 5 of reaction sequence 1.
(6) 2-Polyprenyl-6-methoxyphenol => 2-Methoxy-6-all-trans-polyprenyl-1,4-benzoquinol. 2-Polyprenyl-6-methoxyphenol + Prephenate + Acceptor <=> 2-Methoxy-6-all-trans-polyprenyl-1,4-benzoquinol + Phenylpyruvate + CO2 + Reduced acceptor (R13440, EC 1.97.1.15). Catalysed by 2-(all-trans-polyprenyl)phenol 6-hydroxylase (prephenate) UbiU: yhbU; 2-(all-trans-polyprenyl)phenol 6-hydroxylase (prephenate) UbiV: yhbV.
(7) 2-Methoxy-6-all-trans-polyprenyl-1,4-benzoquinol => 5-Methoxy-2-methyl-3-(all-trans-polyprenyl)benzene-1,4-diol. Reaction R09737 (ubiE), as in step 7 of reaction sequence 1.
(8) 5-Methoxy-2-methyl-3-(all-trans-polyprenyl)benzene-1,4-diol => 3-Demethylubiquinol. 5-Methoxy-2-methyl-3-(all-trans-polyprenyl)benzene-1,4-diol + Prephenate + Acceptor <=> 3-Demethylubiquinol + Phenylpyruvate + CO2 + Reduced acceptor (R13441, EC 1.97.1.15). Catalysed by 2-(all-trans-polyprenyl)phenol 6-hydroxylase (prephenate) UbiU: yhbU; 2-(all-trans-polyprenyl)phenol 6-hydroxylase (prephenate) UbiV: yhbV.
(9) 3-Demethylubiquinol => Ubiquinol. Reaction R12657 (ubiG), as in step 9 of reaction sequence 1.

Further reactions
- Chorismate <=> Isochorismate (R01717, EC 5.4.4.2). Catalysed by isochorismate synthase: entC (EM595_0484).
- 1,4-Dihydroxy-2-naphthoyl-CoA => 1,4-Dihydroxy-2-naphthoate. 1,4-Dihydroxy-2-naphthoyl-CoA + H2O <=> 1,4-Dihydroxy-2-naphthoate + CoA (R07262, EC 3.1.2.28). Catalysed by 1,4-dihydroxy-2-naphthoyl-CoA hydrolase: entH (EM595_0480).
- Demethylmenaquinol => Menaquinol. Demethylmenaquinol + S-Adenosyl-L-methionine <=> Menaquinol + S-Adenosyl-L-homocysteine (R09736, EC 2.1.1.163). Catalysed by demethylmenaquinone methyltransferase / 2-methoxy-6-polyprenyl-1,4-benzoquinol methylase: ubiE.
- Phylloquinone => Phylloquinol. Phylloquinone + NADH + H+ <=> Phylloquinol + NAD+ (R03816, EC 1.6.5.2). Catalysed by NAD(P)H dehydrogenase (quinone): EM595_p0479.
- Links 2-Polyprenyl-3-methyl-6-methoxy-1,4-benzoquinone and 2-Polyprenyl-3-methyl-5-hydroxy-6-methoxy-1,4-benzoquinone. 2-Polyprenyl-3-methyl-6-methoxy-1,4-benzoquinone + Reduced acceptor + Oxygen <=> 2-Polyprenyl-3-methyl-5-hydroxy-6-methoxy-1,4-benzoquinone + Acceptor + H2O (R08775, EC 1.14.13.-). Catalysed by 3-demethoxyubiquinol 3-hydroxylase: ubiF.
- Menaquinone => Menaquinol. Menaquinone + H+ + NADH <=> Menaquinol + NAD+ (R02964, EC 1.6.5.2). Catalysed by NAD(P)H dehydrogenase (quinone): EM595_p0479.
- 2-Polyprenyl-6-methoxyphenol + Oxygen <=> 2-Polyprenyl-6-methoxy-1,4-benzoquinone + H2O (R08773, EC 1.14.13.-). Catalysed by 2-octaprenyl-6-methoxyphenol hydroxylase: ubiH.
- 2-Polyprenyl-6-methoxy-1,4-benzoquinone + S-Adenosyl-L-methionine <=> 2-Polyprenyl-3-methyl-6-methoxy-1,4-benzoquinone + S-Adenosyl-L-homocysteine (R08774). Catalysed by demethylmenaquinone methyltransferase / 2-methoxy-6-polyprenyl-1,4-benzoquinol methylase: ubiE.

Other genes on the map
- yhbT (EM595_p0121): putative protein YhbT [K24843]

This pathway is Ubiquinone and other terpenoid-quinone biosynthesis - Duffyella gerundensis.
KEGG pathway ege00130
Class: Metabolism > Metabolism of cofactors and vitamins

Modules complete in this genome
- Ubiquinone biosynthesis, prokaryotes, chorismate (+ polyprenyl-PP) => ubiquinol (M00117)
- Ubiquinone biosynthesis, O2-independent, prokaryotes, chorismate (+ polyprenyl-PP) => ubiquinol (M00989)
